1192864.20 (emmamglass/ProbioticsAndWomensHealth), a genome-scale metabolic model of Leptospira mayottensis 200901116: subsystems with one or two reactions
The model file names no subsystems; reactions are grouped by the subsystem or pathway that their identifiers have in BiGG, VMH, KEGG or MetaCyc, so a group may be only a fragment of its pathway.
Gene identifiers with a prefix, such as gme:Gmet_1528, appear to be sequence matches in KEGG and can belong to other species.

Toluene degradation
1. rxn03867, EC 2.3.1.-, 2.3.1.M17
   CoA + Benzoylsuccinyl-CoA <-> Succinyl-CoA + Benzoyl-CoA  (cytosol)
   Genes: gme:Gmet_1528

Biosynthesis of unsaturated fatty acids
1. rxn07573, EC 1.1.1.-
   3-Oxostearoyl-CoA + NADPH + H+ <-> 3-Hydroxystearoyl-CoA + NADP  (cytosol)
   Genes: dwd:DSCW_59060 or lst:LSS_07604 or ock:EXM22_00360 or lmay:DPV73_10710 or gsb:GSUB_07665 or shv:AAT16_01780 or spoa:EQM13_17665 or lbj:LBJ_0451 or dwd:DSCW_59070 or lwl:FHG68_20070 or wfu:AXE80_01330 or phc:BBI08_16515 or lmay:DPV73_14510 or lmay:DPV73_05385

superpathway of (Kdo)2-lipid A biosynthesis
1. D-Arabinose-5-Phosphate Aldose-Ketose-Isomerase, EC 5.3.1.13
   D-Ribulose5-phosphate <-> D-Arabinose5-phosphate  (cytosol)
   Genes: lmay:DPV73_05290 or bmar:HF888_03850

pyruvate fermentation to acetate and lactate I
1. Pyruvate Dehydrogenase, EC 1.2.1.-, 1.2.1.M10, 1.2.4.1
   NAD + CoA + Pyruvate <-> Acetyl-CoA + NADH + CO2  (cytosol)
   Genes: lmay:DPV73_13180 or lmay:DPV73_13170 or lbl:LBL_1389 or lmay:DPV73_13175 or lmay:DPV73_17140 or lmay:DPV73_11120

beta-alanine biosynthesis II
1. Propionate--Coa Ligase, EC 6.2.1.1, 6.2.1.17
   ATP + CoA + Propionate -> Propionyl-CoA + PPi + AMP + H+  (cytosol)
   Genes: lmay:DPV73_05850

unsaturated, even numbered fatty acid beta-oxidation
1. Atech2, EC 4.2.1.119, 4.2.1.17, 4.2.1.55
   3-Hydroxybutanoyl-CoA <-> H2O + Crotonyl-CoA  (cytosol)
   Genes: lie:LIF_A2931 or lmay:DPV73_08505 or lmay:DPV73_03805

cyanate degradation
1. Carbonic acid hydro-lyase, EC 4.2.1.1
   H+ + H2CO3 <-> H2O + CO2  (cytosol)
   Genes: mei:Msip34_0490 or laj:A0128_02965 or lmay:DPV73_01995 or lil:LA_0579

S-methyl-5'-thioadenosine degradation III
1. S-Methyl-5'-Thioadenosine Amidohydrolase, EC 3.5.4.31
   5-Methylthioadenosine + H2O + H+ <-> 5'-Deoxy-5'-methylthioinosine + NH3  (cytosol)
   Genes: lmay:DPV73_03280

Carbon fixation in photosynthetic organisms
1. Transketolase, Putative, EC 2.2.1.1
   D-fructose-6-phosphate + Glyceraldehyde3-phosphate <-> D-Erythrose4-phosphate + D-Xylulose5-phosphate  (cytosol)
   Genes: lmay:DPV73_12225 or lmay:DPV73_07700
2. Sedoheptulose 1,7-Bisphosphate D-Glyceraldehyde-3-Phosphate-Lyase, EC 4.1.2.-, 4.1.2.13
   Glycerone-phosphate + D-Erythrose4-phosphate <-> Sedoheptulose 1,7-bisphosphate  (cytosol)
   Genes: lmay:DPV73_16165

Naphthalene degradation
1. Alcohol:Nad+ Oxidoreductase, EC 1.1.1.1
   (2-Naphthyl)methanol + NAD <-> 2-Naphthaldehyde + NADH + H+  (cytosol)
   Genes: tpe:Tpen_1516 or caby:Cabys_569 or lil:LA_0325 or lbj:LBJ_2359 or bxe:Bxe_C1266 or bsj:UP17_09130
2. 1-Hydroxymethylnaphthalene:Nad+ Oxidoreductase, EC 1.1.1.1
   1-Naphthalenemethanol + NAD <-> 1-Naphthaldehyde + NADH + H+  (cytosol)
   Genes: tpe:Tpen_1516 or caby:Cabys_569 or lil:LA_0325 or lbj:LBJ_2359 or bxe:Bxe_C1266 or bsj:UP17_09130

Retinol metabolism
1. Retinol Dehydrogenase, EC 1.1.1.1, 1.1.1.105
   Retinol + NAD <-> Retinal + NADH + H+  (cytosol)
   Genes: tpe:Tpen_1516 or lil:LA_0325 or lbj:LBJ_2359 or bxe:Bxe_C1266

Chlorocyclohexane and chlorobenzene degradation
1. Chloroacetic acid halidohydrolase, EC 3.8.1.2, 3.8.1.3
   Chloroacetic acid + H2O <-> Cl- + Glycolate + H+  (cytosol)
   Genes: bvi:Bcep1808_4587 or lmay:DPV73_05130 or bof:FQV39_05315 or lkm:EFP84_07710 or lmay:DPV73_16800

Synthesis and degradation of ketone bodies
1. Hydroxymethylglutaryl Coenzyme A Lyase, EC 4.1.3.4
   HMG-CoA -> Acetoacetate + Acetyl-CoA  (cytosol)
   Genes: lmay:DPV73_03465
2. Succinyl-Coa:Acetoacetate Coa-Transferase, EC 2.8.3.5
   Acetoacetate + Succinyl-CoA <-> Succinate + Acetoacetyl-CoA  (cytosol)
   Genes: lmay:DPV73_17610

benzoyl-CoA degradation I (aerobic)
1. Benzoyl-Coa,Nadph:Oxygen Oxidoreductase (2,3-Hydroxylating), EC 1.14.12.21, 1.14.13.208
   NADPH + O2 + H+ + Benzoyl-CoA -> 2,3-Dihydro-2,3-dihydroxybenzoyl-CoA + H2O + NADP  (cytosol)
   Genes: azr:CJ010_18915

Glycosphingolipid biosynthesis - ganglio series
1. N-Acetyl-D-galactosaminyl-(N-acetylneuraminyl)-D-galactosyl-D- glucosylceramide N-acetylhexosaminohydrolase, EC 3.2.1.52
   GM2 + H2O <-> N-Acetyl-beta-D-galactosamine + GM3  (cytosol)
   Genes: ark:D6B99_12610 or fbe:FF125_09250

N-Glycan biosynthesis
1. GDPmannose:dolichyl-phosphate O-beta-D-mannosyltransferase, EC 2.4.1.83
   GDP-mannose + Dolichyl phosphate + H+ <-> Dolichyl phosphate D-mannose + GDP  (cytosol)
   Genes: lmay:DPV73_08850 or mag:amb1082 or mif:Metin_0396 or wba:UR17_C0001G0521 or dov:DSCO28_00810 or lmay:DPV73_16635

Arachidonic acid metabolism
1. Glutathione: 15-HPETE oxidoreductase, EC 1.11.1.9
   15(S)-HPETE + 2 GSH -> Oxidized glutathione + 15(S)-HETE + H2O  (cytosol)
   Genes: ruf:TH63_11140 or lmay:DPV73_07735 or lmay:DPV73_05740
2. Glutathione: 5-HPETE oxidoreductase, EC 1.11.1.9
   5(S)-HPETE + 2 GSH -> 5-HETE + H2O + Oxidized glutathione  (cytosol)
   Genes: ruf:TH63_11140 or lmay:DPV73_07735 or lmay:DPV73_05740

Novobiocin biosynthesis
1. rxn04588, EC 2.1.3.12
   Carbamoylphosphate + Descarbamoylnovobiocin <-> Novobiocin + Phosphate  (cytosol)
   Genes: ag:AAF67507

molybdenum cofactor biosynthesis
1. ATP:molybdopterin adenylyltransferase, EC 2.7.7.75
   Molybdopterin + ATP <-> 5'-O-{[({[(5aR,8R,9aR)-2-amino-4-oxo-6-sulfanyl-7-sulfido-3,5,5a,8,9a,10-hexahydro-4H-pyrano[3,2-g]pteridin-8-yl]methoxy}phosphinato)oxy]phosphinato}adenosine + PPi  (cytosol)
   Genes: rpne:NCTC8284_03738
2. Adenylyl-Molybdopterin:Molybdate Molybdate Transferase (Amp-Forming), EC 2.10.1.1
   Molybdate + H+ + 5'-O-{[({[(5aR,8R,9aR)-2-amino-4-oxo-6-sulfanyl-7-sulfido-3,5,5a,8,9a,10-hexahydro-4H-pyrano[3,2-g]pteridin-8-yl]methoxy}phosphinato)oxy]phosphinato}adenosine <-> Mo-molybdopterin + H2O + AMP  (cytosol)
   Genes: iva:Isova_2221 or aai:AARI_04680

superpathway of seleno-compound metabolism
1. O3-Acetyl-L-serine acetate-lyase (adding hydrogen sulfide), EC 2.5.1.47
   O-Acetyl-L-serine + Selenide <-> Selenocysteine + Acetate  (cytosol)
   Genes: lmay:DPV73_16160 or lmay:DPV73_15475 or lmay:DPV73_13490

Lysine degradation
1. L-Lysine 2,3-aminomutase, EC 5.4.3.2
   L-Lysine <-> L-beta-Lysine  (cytosol)
   Genes: lmay:DPV73_19475 or lmay:DPV73_11295
2. glutarate-semialdehyde:NAD+ oxidoreductase, EC 1.2.1.20
   5-Oxopentanoate + H2O + NAD <-> Glutarate + NADH + 2 H+  (cytosol)
   Genes: lmay:DPV73_05970

D-Alanine metabolism
1. ALAR, EC 5.1.1.1
   L-Alanine <-> D-Alanine  (cytosol)
   Genes: lmay:DPV73_19420
2. ALAALAr, EC 6.3.2.4
   ATP + 2 D-Alanine -> ADP + Phosphate + H+ + Ala-Ala  (cytosol)
   Genes: lmay:DPV73_13300 or lmay:DPV73_11300

Steroid hormone biosynthesis
1. Estrone 3-sulfate sulfohydrolase, EC 3.1.6.1, 3.1.6.2
   Estrone 3-sulfate + H2O -> Estrone + Sulfate + H+  (cytosol)
   Genes: meku:HUW50_24170 or vir:X953_15095 or meku:HUW50_24125

Ethylbenzene degradation
1. R05506, EC 2.3.1.-, 2.3.1.16
   Benzoyl acetyl-CoA + CoA <-> Acetyl-CoA + Benzoyl-CoA  (cytosol)
   Genes: lmay:DPV73_11335 or lmay:DPV73_04530

superpathway of cytosolic glycolysis (plants), pyruvate dehydrogenase and TCA cycle
1. 2-Oxoglutarate dehydrogenase complex, EC 1.2.1.M9, 1.2.4.2, 1.8.1.4
   NAD + CoA + 2-Oxoglutarate <-> NADH + CO2 + Succinyl-CoA  (cytosol)
   Genes: lbl:LBL_1389 or lmay:DPV73_17145 or lmay:DPV73_17135 or lmay:DPV73_17140 or lmay:DPV73_11120

Aminoacyl-tRNA biosynthesis
1. Glu-Trna(Gln):L-Glutamine Amido-Ligase(Adp-Forming), EC 6.3.5.7
   Glu-tRNA(Gln) + H2O + ATP + L-Glutamine <-> Gln-tRNA(Gln) + ADP + Phosphate + L-Glutamate + H+  (cytosol)
   Genes: lmay:DPV73_12140 or lmay:DPV73_12145 or lmay:DPV73_06775
2. Asp-tRNA(Asn):L-glutamine amido-ligase (ADP-forming), EC 6.3.5.6
   Asn-tRNA(Asn) + ADP + Phosphate + L-Glutamate + 2 H+ <-> Asp-tRNA(Asn) + H2O + ATP + L-Glutamine  (cytosol)
   Genes: lmay:DPV73_12140 or lmay:DPV73_12145 or lmay:DPV73_06775

Biosynthesis of vancomycin group antibiotics
1. rxn04480
   Pyridoxamine phosphate + dTDP 1-ester with (6R)-5,6-dihydro-4-hydroxy-6-methyl-5-oxo-2H-pyran <-> Pyridoxal phosphate + dTDP-3-amino-2,3,6-trideoxy-D-threo-hexopyranos-4-ulose  (cytosol)
   Genes: pvd:CFBP1590__4426
2. rxn04482
   (S)-4-Hydroxymandelate + FMN <-> FMNH2 + 4-Hydroxybenzoylformate  (cytosol)
   Genes: taci:TDSAC_1603

Polyketide sugar unit biosynthesis
1. Dtdp-3-Amino-3,4,6-Trideoxy-D-Glucose:2-Oxoglutarate Aminotransferase, EC 2.6.1.-
   dTDP-3-oxo-4,6-dideoxy-D-glucose + L-Glutamate <-> dTDP-3-amino-3,4,6-trideoxy-D-glucose + 2-Oxoglutarate  (cytosol)
   Genes: pvd:CFBP1590__4426
2. S-Adenosyl-L-Methionine:Dtdp-3-Amino-3,6-Dideoxy-Alpha-D-Glucopyranose 3-N,N-Dimethyltransferase, EC 2.1.1.235
   dTDP-3-amino-3,6-dideoxy-D-glucose + 2 S-Adenosyl-L-methionine -> dTDP-D-mycaminose + 2 S-Adenosyl-homocysteine + 2 H+  (cytosol)
   Genes: samb:SAM23877_5630

Kdo transfer to lipid IVA III (Chlamydia)
1. Cmp-3-Deoxy-D-Manno-Oct-2-Ulosonate:(Kdo)2-Lipid Iva 3-Deoxy-D-Manno-Oct-2-Ulosonate Transferase [(2->8) Glycosidic Bond-Forming], EC 2.4.99.14
   CMP-KDO + kdo2-lipid iva <-> Kdo3-lipid IVA + CMP + H+  (cytosol)
   Genes: abg:Asbog_01676 or lmay:DPV73_16805 or hhl:Halha_2401

Penicillin and cephalosporin biosynthesis
1. Penicillin amidohydrolase, EC 3.5.1.11
   Penam + H2O <-> 6-Aminopenicillanate + Carboxylic acid  (cytosol)
   Genes: lmay:DPV73_07150
2. Cephalosporin-C acetylhdrolase, EC 3.1.1.41
   Cephalosporin C + H2O <-> Deacetylcephalosporin C + Acetate + H+  (cytosol)
   Genes: lmay:DPV73_12175

Taurine and hypotaurine metabolism
1. Acetate Kinase (Ec:2.7.2.1), EC 2.7.2.15
   ATP + Acetate <-> Acetylphosphate + ADP  (cytosol)
   Genes: achr:C2U31_11105
2. (5-L-Glutamyl)-Peptide:Taurine 5-Glutamyltransferase, EC 2.3.2.2
   Taurine + (5-L-Glutamyl)-peptide <-> 5-Glutamyl-taurine + Peptide  (cytosol)
   Genes: hpaz:K756_11830 or lmay:DPV73_13530

C5-Branched dibasic acid metabolism
1. Itaconate--CoA ligase (ADP-forming), EC 6.2.1.5
   Itaconate + ATP + CoA <-> Itaconyl-CoA + ADP + Phosphate  (cytosol)
   Genes: lmay:DPV73_00525 or lmay:DPV73_00530

Primary bile acid biosynthesis
1. 3alpha,7alpha-dihydroxy-5beta-cholestanoyl-CoA 25-epimerase, EC 5.1.99.4
   (25R)-3alpha,7alpha-Dihydroxy-5beta-cholestanoyl-CoA <-> (25S)-3alpha,7alpha-Dihydroxy-5beta-cholestanoyl-CoA  (cytosol)
   Genes: lmay:DPV73_02230
2. 3alpha,7alpha,12alpha-trihydroxy-5beta-cholestan-26-oyl-CoA25-epimerase, EC 5.1.99.4
   (25R)-3alpha,7alpha,12alpha-Trihydroxy-5beta-cholestan-26-oyl-CoA <-> (25S)-3alpha,7alpha,12alpha-Trihydroxy-5beta-cholestan-26-oyl-CoA  (cytosol)
   Genes: lmay:DPV73_02230

Butirosin and neomycin biosynthesis
1. FMN reductase, EC 1.5.1.-, 1.5.1.29, 1.5.1.38
   NADPH + FMN + H+ <-> NADP + FMNH2  (cytosol)
   Genes: ter:Tery_3252

dTDP-3-acetamido-alpha-D-fucose biosynthesis
1. Dtdp-3-Amino-3,6-Dideoxy-Alpha-D-Galactopyranose:2-Oxoglutarate Aminotransferase, EC 2.6.1.90
   dTDP-3-amino-3,6-dideoxy-alpha-D-galactopyranose + 2-Oxoglutarate <-> TDP-3-keto-6-deoxy--alphaD-galactose + L-Glutamate  (cytosol)
   Genes: ag:AAS55722
2. Dtdp-4-Dehydro-6-Deoxy-Alpha-D-Glucopyranose:Dtdp-3-Dehydro-6-Deoxy-Alpha-D-Galactopyranose Isomerase, EC 5.3.2.3
   dTDP-4-oxo-6-deoxy-D-glucose <-> TDP-3-keto-6-deoxy--alphaD-galactose  (cytosol)
   Genes: ag:AAS55720

Indole alkaloid biosynthesis
1. 3-alpha(S)-Strictosidine tryptamine-lyase, EC 4.3.3.2
   Secologanin + Tryptamine -> Strictosidine + H2O  (cytosol)
   Genes: lbl:LBL_0235

Ether lipid metabolism
1. R07385, EC 3.1.4.4
   Plasmenylethanolamine + H2O <-> 2-Acyl-1-(1-alkenyl)-sn-glycero-3-phosphate + H+ + Aminoethanol  (cytosol)
   Genes: sat:SYN_00794 or fsi:Flexsi_0525

Biosynthesis of 12-, 14- and 16-membered macrolides
1. S-Adenosyl-L-Methionine:Erythromycin-C 3''-O-Methyltransferase, EC 2.1.1.254
   Abomacetin + S-Adenosyl-homocysteine + H+ <-> Erythromycin C + S-Adenosyl-L-methionine  (cytosol)
   Genes: sen:SACE_0728
2. S-Adenosyl-L-Methionine:Erythromycin-D 3''-O-Methyltransferase, EC 2.1.1.254
   Erythromycin B + S-Adenosyl-homocysteine + H+ <-> Erythromycin D + S-Adenosyl-L-methionine  (cytosol)
   Genes: sen:SACE_0728

Styrene degradation
1. 2-Hydroxy-6-oxoocta-2,4,7-trienoate formylhydrolase, EC 3.7.1.9
   2-Hydroxy-6-oxoocta-2,4,7-trienoate + H2O -> Acrylate + Oxopent-4-enoate + H+  (cytosol)
   Genes: bts:Btus_0963
2. Acrylamidase, EC 3.5.1.4
   Acrylamide + H2O -> NH3 + Acrylate  (cytosol)
   Genes: lagg:B0E33_10030

Xylene degradation
1. 2-Hydroxy-5-methyl-cis,cis-muconic-semialdehyde formylhydrolase, EC 3.7.1.9
   2-Hydroxy-5-methyl-cis,cis-muconic semialdehyde + H2O -> 2-Hydroxy-cis-hex-2,4-dienoate + Formate + H+  (cytosol)
   Genes: bts:Btus_0963

4-hydroxyphenylacetate degradation
1. 4-Hydroxy-2-Oxo-Heptandioate Succinate Semialdehyde-Lyase (Pyruvate-Forming), EC 4.1.2.-, 4.1.2.52
   4-Hydroxy-2-ketopimelate <-> Pyruvate + 4-Oxobutanoate  (cytosol)
   Genes: mvz:myaer102_12110

enterobacterial common antigen biosynthesis
1. Udp-N-Acetyl-D-Glucosamine:Undecaprenyl-Phosphate N-Acetyl-D-Glucosamine Phosphotransferase, EC 2.7.8.33
   UDP-N-acetylglucosamine + Undecaprenylphosphate <-> Undecaprenyl diphospho N-acetyl-glucosamine + UMP  (cytosol)
   Genes: gur:Gura_3046 or lwl:FHG68_05450

Butanoate metabolism
1. RXN-8889, EC 2.8.3.-
   4-Hydroxybutanoate + Acetyl-CoA <-> 4-Hydroxybutyryl-CoA + Acetate  (cytosol)
   Genes: tfr:BR63_10070
2. Acetoacetate:CoA ligase (AMP-forming), EC 6.2.1.16
   ATP + CoA + Acetoacetate -> PPi + AMP + H+ + Acetoacetyl-CoA  (cytosol)
   Genes: lmay:DPV73_17225

glycerol degradation V
1. Phosphoenolpyruvate:glycerone phosphotransferase, EC 2.7.1.121
   Glycerone + Phosphoenolpyruvate -> Pyruvate + Glycerone-phosphate  (cytosol)
   Genes: arca:HC352_05765

Caprolactam degradation
1. N-cyclohexylformamide hydro-lyase, EC 4.2.1.103
   N-Cyclohexylformamide + H+ <-> Cyclohexyl isocyanide + H2O  (cytosol)
   Genes: lmay:DPV73_02790

pyrimidine deoxyribonucleosides salvage
1. Ara-C Kinase, EC 2.7.1.74
   UTP + Deoxycytidine <-> UDP + H+ + dCMP  (cytosol)

poly(ribitol phosphate) wall teichoic acid biosynthesis I (B. subtilis)
1. Udp-N-Acetyl-D-Mannosamine:N-Acetyl-Beta-D-Glucosaminyldiphosphoundecaprenol Beta-1,4-N-Acetylmannosaminyltransferase, EC 2.4.1.187
   Undecaprenyl diphospho N-acetyl-glucosamine + UDP-N-acetyl-D-mannosamine <-> N-Acetyl-beta-D-mannosaminyl-1,4-N-acetyl-D- glucosaminyldiphosphoundecaprenol + UDP  (cytosol)

rubber biosynthesis
1. Farnesyl Diphosphate:Isopentenyl Diphosphate Farnesyl Cistransferase, EC 2.5.1.-
   Isopentenyldiphosphate + Farnesyldiphosphate -> trans,trans,cis-Geranylgeranyl diphosphate + PPi + H+  (cytosol)

iron reduction and absorption
1. RXN-9458.ce
   2 Fe2+ [extracellular] <-> 2 Fe2+ [cytosol]

mevalonate pathway II (archaea)
1. phosphomevalonate decarboxylase
   5-phosphomevalonate + H+ -> Isopentenyl phosphate + H2O + CO2  (cytosol)

9-decynoate biosynthesis
1. acyl-[acyl-carrier-protein] synthetase  (n-C10:0), EC 6.2.1.20
   Decanoate + ATP + ACP <-> PPi + AMP + H+ + Decanoyl-ACP  (cytosol)

nitrate reduction I (denitrification)
1. nitrate transport in via nitrite antiport
   Nitrite [extracellular] + Nitrate [extracellular] <-> Nitrate [cytosol] + Nitrite [cytosol]

L-lysine biosynthesis I
1. L-Aspartate-4-Semialdehyde Hydro-Lyase (Adding Pyruvate And Cyclizing), EC 4.2.1.52
   Pyruvate + L-Aspartate4-semialdehyde -> Dihydrodipicolinate + 2 H2O + H+  (cytosol)

L-leucine degradation I
1. 4-Methyl-2-Oxopentanoate:Nad+ Oxidoreductase (Coa-Mehtylpropanoylating), EC 1.2.1.25
   NAD + CoA + 4MOP <-> Isovaleryl-CoA + NADH + CO2  (cytosol)

pyoverdine I biosynthesis
1. rxn42091_c
   L-2,4-Diaminobutyrate + 2 N5-formyl-N5-hydroxy-L-ornithine + 11 ATP + L-Glutamate + L-Lysine + L-Arginine + 2 L-Serine + L-Tyrosine + 2 L-Threonine <-> ferribactin + H2O + 11 PPi + 11 AMP + 22 H+  (cytosol)
2. RXN-11126
   2 N5-formyl-N5-hydroxy-L-ornithine + L-Glutamate + L-Lysine + L-Arginine + 2 L-Serine + L-Tyrosine + 2 L-Threonine + L-2,4-Diaminobutyrate <-> ferribactin + 12 H2O  (cytosol)

capsaicin biosynthesis
1. RXN-8926
   3 H2O + H+ + Isobutyryl-CoA + 2 Malonyl-acyl-carrierprotein- <-> (E)-8-methyl-6-nonenoate + 4 O2 + CoA + 2 ACP  (cytosol)
2. rxn41088_c
   9 NADPH + 8 H+ + Isobutyryl-CoA + 2 Malonyl-acyl-carrierprotein- <-> 5 H2O + 9 NADP + CoA + 2 ACP + (E)-8-methyl-6-nonenoate  (cytosol)

nitrite-dependent anaerobic methane oxidation
1. R09996
   2 NO <-> O2 + N2  (cytosol)

C4 photosynthetic carbon assimilation cycle, NAD-ME type
1. L-aspartate transport via diffusion (extracellular to periplasm)
   L-Aspartate [extracellular] <-> L-Aspartate [cytosol]